Organism: Alkalicoccus urumqiensis. Proteins placed by automatic annotation (unreviewed entries).

Sub-pathway: heme A from heme O
Step 1 of 1: heme a synthase (EC 1.17.99.9). Genes: ctaA (C6I21_12650, A0A2P6MEM2)
  Fe(II)-heme o + 2 A + H2O = Fe(II)-heme a + 2 AH2 [RHEA:63388]

Pathway: heme A biosynthesis (porphyrin-containing compound metabolism) in Alkalicoccus urumqiensis.
